Prephenate biosynthesis in Lachancea meyersii CBS 8951

Class: Metabolic intermediate biosynthesis. Proteins placed by automatic annotation (unreviewed entries).

Sub-pathway: prephenate from chorismate
Step 1 of 1: chorismate mutase (EC 5.4.99.5). Genes: LAME_0G18866G (A0A1G4KBZ5)
  chorismate = prephenate [RHEA:13897]
